74940 (GEMsforTrophicLevels): Bile acid recycling
Organism: Oncorhynchus tshawytscha
31 reactions and 32 genes.

1. Steryl-Sulfatase (HMR_1847), EC 3.1.6.2
   H2O + sulfoglycolithocholate -> glycolithocholate + H+ + sulfate  (cytosol)
   Genes: sts or ENSOTSG00005002191 or ENSOTSG00005034495
   Evidence: PMID 1606923, 10049998

2. HMR_1848, EC 6.2.1.7
   AMP + choloyl-CoA + PPi <-> ATP + cholate + CoA  (endoplasmic reticulum)
   Genes: ENSOTSG00005018862 or ENSOTSG00005019040 or ENSOTSG00005019098 or ENSOTSG00005020114 or ENSOTSG00005020279 or ENSOTSG00005021189 or ENSOTSG00005022124 or ENSOTSG00005024466
   Evidence: PMID 10749848, 10884298, 438652

3. HMR_1864
   chenodiol [extracellular] + 2 Na+ [extracellular] -> chenodiol [cytosol] + 2 Na+ [cytosol]
   Genes: ENSOTSG00005009040 or ENSOTSG00005009582 or ENSOTSG00005016698 or LOC112235213 or ENSOTSG00005043895 or slc10a2
   Evidence: PMID 11076396, 11819755, 17404808, 6384004

4. HMR_1886
   chenodiol [extracellular] + glutathionyl-leukotriene C4 [cytosol] + HCO3- [cytosol] <-> chenodiol [cytosol] + glutathionyl-leukotriene C4 [extracellular] + HCO3- [extracellular]
   Genes: ENSOTSG00005039216
   Evidence: PMID 11076394, 11076396, 14579113

5. HMR_1887
   chenodiol [extracellular] + HCO3- [cytosol] + S-glutathionyl-2-4-dinitrobenzene [cytosol] <-> chenodiol [cytosol] + HCO3- [extracellular] + S-glutathionyl-2-4-dinitrobenzene [extracellular]
   Genes: ENSOTSG00005039216
   Evidence: PMID 11076394, 11076396, 14579113

6. HMR_1888
   chenodiol [extracellular] + HCO3- [cytosol] + S-glutathionyl-ethacrynic acid [cytosol] <-> chenodiol [cytosol] + HCO3- [extracellular] + S-glutathionyl-ethacrynic acid [extracellular]
   Genes: ENSOTSG00005039216
   Evidence: PMID 11076394, 11076396, 14579113

7. HMR_1875
   cholate [extracellular] + GSH [cytosol] + HCO3- [cytosol] <-> cholate [cytosol] + GSH [extracellular] + HCO3- [extracellular]
   Genes: ENSOTSG00005039216
   Evidence: PMID 11076394, 11076396, 14579113

8. HMR_1880
   cholate [extracellular] + glutathionyl-leukotriene C4 [cytosol] + HCO3- [cytosol] <-> cholate [cytosol] + glutathionyl-leukotriene C4 [extracellular] + HCO3- [extracellular]
   Genes: ENSOTSG00005039216
   Evidence: PMID 11076394, 11076396, 14579113

9. HMR_1881
   cholate [extracellular] + HCO3- [cytosol] + S-glutathionyl-2-4-dinitrobenzene [cytosol] <-> cholate [cytosol] + HCO3- [extracellular] + S-glutathionyl-2-4-dinitrobenzene [extracellular]
   Genes: ENSOTSG00005039216
   Evidence: PMID 11076394, 11076396, 14579113

10. HMR_1882
   cholate [extracellular] + HCO3- [cytosol] + S-glutathionyl-ethacrynic acid [cytosol] <-> cholate [cytosol] + HCO3- [extracellular] + S-glutathionyl-ethacrynic acid [extracellular]
   Genes: ENSOTSG00005039216
   Evidence: PMID 11076394, 11076396, 14579113

11. HMR_1876
   glycocholate [extracellular] + GSH [cytosol] + HCO3- [cytosol] <-> glycocholate [cytosol] + GSH [extracellular] + HCO3- [extracellular]
   Genes: ENSOTSG00005039216
   Evidence: PMID 11076394, 11076396, 14579113

12. HMR_1868
   ATP [cytosol] + glycocholate [cytosol] + H2O [cytosol] -> ADP [cytosol] + glycocholate [extracellular] + H+ [cytosol] + Pi [cytosol]
   Genes: ENSOTSG00005004482 or ENSOTSG00005024898 or ENSOTSG00005024910 or LOC112237215 or LOC112266432 or LOC112266433 or abcc2 or LOC112253695 or abcc10 or LOC112253697 or LOC112237723 or ENSOTSG00005039525 or LOC112245792 or ENSOTSG00005039845
   Evidence: PMID 12663868, 17404808, 11076396

13. HMR_1862
   glycocholate [extracellular] + Na+ [extracellular] -> glycocholate [cytosol] + Na+ [cytosol]
   Genes: ENSOTSG00005009040 or ENSOTSG00005009582 or ENSOTSG00005016698 or LOC112235213 or ENSOTSG00005043895 or slc10a2
   Evidence: PMID 15297262

14. HMR_1883
   glutathionyl-leukotriene C4 [cytosol] + glycocholate [extracellular] + HCO3- [cytosol] <-> glutathionyl-leukotriene C4 [extracellular] + glycocholate [cytosol] + HCO3- [extracellular]
   Genes: ENSOTSG00005039216
   Evidence: PMID 11076394, 11076396, 14579113

15. HMR_1889
   glutathionyl-leukotriene C4 [cytosol] + HCO3- [cytosol] + taurocholate [extracellular] <-> glutathionyl-leukotriene C4 [extracellular] + HCO3- [extracellular] + taurocholate [cytosol]
   Genes: ENSOTSG00005039216
   Evidence: PMID 11076394, 11076396, 14579113

16. HMR_1892
   glutathionyl-leukotriene C4 [cytosol] + HCO3- [cytosol] + taurochenodeoxycholate [extracellular] <-> glutathionyl-leukotriene C4 [extracellular] + HCO3- [extracellular] + taurochenodeoxycholate [cytosol]
   Genes: ENSOTSG00005039216
   Evidence: PMID 11076394, 11076396, 14579113

17. HMR_1877
   GSH [cytosol] + HCO3- [cytosol] + taurocholate [extracellular] <-> GSH [extracellular] + HCO3- [extracellular] + taurocholate [cytosol]
   Genes: ENSOTSG00005039216
   Evidence: PMID 11076394, 11076396, 14579113

18. HMR_1879
   GSH [cytosol] + HCO3- [cytosol] + taurochenodeoxycholate [extracellular] <-> GSH [extracellular] + HCO3- [extracellular] + taurochenodeoxycholate [cytosol]
   Genes: ENSOTSG00005039216
   Evidence: PMID 11076394, 11076396, 14579113

19. HMR_1884
   glycocholate [extracellular] + HCO3- [cytosol] + S-glutathionyl-2-4-dinitrobenzene [cytosol] <-> glycocholate [cytosol] + HCO3- [extracellular] + S-glutathionyl-2-4-dinitrobenzene [extracellular]
   Genes: ENSOTSG00005039216
   Evidence: PMID 11076394, 11076396, 14579113

20. HMR_1885
   glycocholate [extracellular] + HCO3- [cytosol] + S-glutathionyl-ethacrynic acid [cytosol] <-> glycocholate [cytosol] + HCO3- [extracellular] + S-glutathionyl-ethacrynic acid [extracellular]
   Genes: ENSOTSG00005039216
   Evidence: PMID 11076394, 11076396, 14579113

21. HMR_1890
   HCO3- [cytosol] + S-glutathionyl-2-4-dinitrobenzene [cytosol] + taurocholate [extracellular] <-> HCO3- [extracellular] + S-glutathionyl-2-4-dinitrobenzene [extracellular] + taurocholate [cytosol]
   Genes: ENSOTSG00005039216
   Evidence: PMID 11076394, 11076396, 14579113

22. HMR_1891
   HCO3- [cytosol] + S-glutathionyl-ethacrynic acid [cytosol] + taurocholate [extracellular] <-> HCO3- [extracellular] + S-glutathionyl-ethacrynic acid [extracellular] + taurocholate [cytosol]
   Genes: ENSOTSG00005039216
   Evidence: PMID 11076394, 11076396, 14579113

23. HMR_1893
   HCO3- [cytosol] + S-glutathionyl-2-4-dinitrobenzene [cytosol] + taurochenodeoxycholate [extracellular] <-> HCO3- [extracellular] + S-glutathionyl-2-4-dinitrobenzene [extracellular] + taurochenodeoxycholate [cytosol]
   Genes: ENSOTSG00005039216
   Evidence: PMID 11076394, 11076396, 14579113

24. HMR_1894
   HCO3- [cytosol] + S-glutathionyl-ethacrynic acid [cytosol] + taurochenodeoxycholate [extracellular] <-> HCO3- [extracellular] + S-glutathionyl-ethacrynic acid [extracellular] + taurochenodeoxycholate [cytosol]
   Genes: ENSOTSG00005039216
   Evidence: PMID 11076394, 11076396, 14579113

25. HMR_1872
   ATP [cytosol] + H2O [cytosol] + taurochenodeoxycholate [cytosol] -> ADP [cytosol] + H+ [cytosol] + Pi [cytosol] + taurochenodeoxycholate [extracellular]
   Genes: LOC112237215 or LOC112266432 or LOC112266433 or LOC112253695 or LOC112253697 or LOC112237723
   Evidence: PMID 12663868, 17404808, 11076396

26. HMR_1866
   2 Na+ [extracellular] + taurochenodeoxycholate [extracellular] -> 2 Na+ [cytosol] + taurochenodeoxycholate [cytosol]
   Genes: ENSOTSG00005009040 or ENSOTSG00005009582 or ENSOTSG00005016698 or LOC112235213 or ENSOTSG00005043895 or slc10a2
   Evidence: PMID 11076396, 11819755, 17404808, 6384004

27. HMR_1870
   ATP [cytosol] + H2O [cytosol] + taurocholate [cytosol] -> ADP [cytosol] + H+ [cytosol] + Pi [cytosol] + taurocholate [extracellular]
   Genes: ENSOTSG00005004482 or ENSOTSG00005024898 or ENSOTSG00005024910 or LOC112237215 or LOC112266432 or LOC112266433 or abcc2 or LOC112253695 or abcc10 or LOC112253697 or LOC112237723 or ENSOTSG00005039525 or LOC112245792 or ENSOTSG00005039845
   Evidence: PMID 12663868, 17404808, 11076396

28. HMR_1865
   2 Na+ [extracellular] + taurocholate [extracellular] -> 2 Na+ [cytosol] + taurocholate [cytosol]
   Genes: ENSOTSG00005009040 or ENSOTSG00005009582 or ENSOTSG00005016698 or LOC112235213 or ENSOTSG00005043895 or slc10a2
   Evidence: PMID 11076396, 11819755, 17404808, 6384004

29. HMR_1863
   glycocholate [extracellular] + 2 Na+ [extracellular] -> glycocholate [cytosol] + 2 Na+ [cytosol]
   Genes: ENSOTSG00005009040 or ENSOTSG00005009582 or ENSOTSG00005016698 or LOC112235213 or ENSOTSG00005043895 or slc10a2
   Evidence: PMID 11076396, 11819755, 17404808, 6384004

30. HMR_1867
   glycochenodeoxycholate [extracellular] + 2 Na+ [extracellular] -> glycochenodeoxycholate [cytosol] + 2 Na+ [cytosol]
   Genes: ENSOTSG00005009040 or ENSOTSG00005009582 or ENSOTSG00005016698 or LOC112235213 or ENSOTSG00005043895 or slc10a2
   Evidence: PMID 11076396, 11819755, 17404808, 6384004

31. HMR_1874
   ATP [cytosol] + glycochenodeoxycholate [cytosol] + H2O [cytosol] -> ADP [cytosol] + glycochenodeoxycholate [extracellular] + H+ [cytosol] + Pi [cytosol]
   Genes: LOC112237215 or LOC112266432 or LOC112266433 or LOC112253695 or LOC112253697 or LOC112237723
   Evidence: PMID 12663868, 17404808, 11076396